A KEGG organism pathway
Organism: Mizuhopecten yessoensis (Yesso scallop) (Eukaryotes > Animals > other Protostomes > Mollusks)
The steps and any description are KEGG's general ones. This genome's genes are matched to them by orthology.

Interactions and regulation (reference wiring, genes placed by orthology)
* Key: -> activation, -| inhibition, => induced expression, =| repressed expression, --- binding, -+- dissociation, ..> indirect effect, -/- lost interaction, ... state change.
* 110453003 [FNG] -> 110449851 [NOTCH1]/110446478 [NOTCH2] (inhibition)
* 110449851 [NOTCH1]/110446478 [NOTCH2] -> 110450921 [DTX] group (110450921 [DTX], 110462993 [DTX], 110452185 [DTX], 110452720 [DTX])
* 110449851 [NOTCH1]/110446478 [NOTCH2] is linked to 110453699 [RBPSUH] via Notch intracellular domain
* 110453699 [RBPSUH] => 110451640 [HES1]/110457001 [HES1]/110457630 [HES1]; 110452149 [HEY]
* 110453699 [RBPSUH] --- 110447988 [SNW1]
* 110464949 [DLL]/110452416 [DLL]/110462797 [DLL] -> 110449851 [NOTCH1]/110446478 [NOTCH2]
* 110449224 [ADAM17] group (110449224 [ADAM17], 110456857 [ADAM17], 110453479 [ADAM17], 110445809 [ADAM17], 110458138 [ADAM17]) -> 110449851 [NOTCH1]/110446478 [NOTCH2]
* 110466139 [NUMBL] -| 110449851 [NOTCH1]/110446478 [NOTCH2]
* the complex of 110448408 [APH1] + 110448115 [PSEN1] + 110462121 [PSENEN] + 110449068 [NCSTN] -> 110449851 [NOTCH1]/110446478 [NOTCH2]
* the complex of 110461843 [EP300]/110460610 [PCAF] + 110447147 [MAML] -> 110453699 [RBPSUH]
* 110455289 [DVL] -| 110449851 [NOTCH1]/110446478 [NOTCH2]
* 110458868 [SPEN] -| 110453699 [RBPSUH]
* the complex of 110457536 [HDAC1_2] + 110466429 [CTBP] -| 110453699 [RBPSUH]
* 110451640 [HES1]/110457001 [HES1]/110457630 [HES1] -| 110453699 [RBPSUH]
* the complex of 110457536 [HDAC1_2] + 110453133 [GRO] -| 110453699 [RBPSUH]
* the complex of 110457536 [HDAC1_2] + 110459542 [CIR] -| 110453699 [RBPSUH]
* 110443750 [ATXN1] -| 110453699 [RBPSUH]

Genes
* 110464949: protein jagged-1-like [K06051]
* 110452416: delta-like protein 1 isoform X1 [K06051]
* 110462797: delta-like protein D [K06051]
* 110453003: fringe glycosyltransferase-like [K05948; EC 2.4.1.222]
* 110449851: neurogenic locus notch homolog protein 1-like isoform X1 [K02599]
* 110446478: neurogenic locus notch homolog protein 2-like [K20994]
* 110453699: recombining binding protein suppressor of hairless-like isoform X1 [K06053]
* 110451640: transcription factor HES-2-like [K06054]
* 110457001: transcription factor HES-1-like [K06054]
* 110457630: protein hairy-like [K06054]
* 110452149: hairy/enhancer-of-split related with YRPW motif protein 1-like [K09091]
* 110455289: segment polarity protein dishevelled homolog DVL-3-like isoform X1 [K02353]
* 110466139: protein numb-like isoform X1 [K06057]
* 110450921: uncharacterized protein LOC110450921 isoform X1 [K06058; EC 2.3.2.27]
* 110462993: probable E3 ubiquitin-protein ligase DTX3 [K06058; EC 2.3.2.27]
* 110452185: uncharacterized protein LOC110452185 [K06058; EC 2.3.2.27]
* 110452720: E3 ubiquitin-protein ligase DTX1-like [K06058; EC 2.3.2.27]
* 110449224: ADAM 17-like protease isoform X1 [K06059; EC 3.4.24.86]
* 110456857: ADAM 17-like protease [K06059; EC 3.4.24.86]
* 110453479: disintegrin and metalloproteinase domain-containing protein 17-like [K06059; EC 3.4.24.86]
* 110445809: ADAM 17-like protease isoform X1 [K06059; EC 3.4.24.86]
* 110458138: ADAM 17-like protease [K06059; EC 3.4.24.86]
* 110448115: presenilin-1-like [K04505, K04522; EC 3.4.23.-, 3.4.23.-]
* 110462121: gamma-secretase subunit PEN-2-like [K06170]
* 110449068: nicastrin-like isoform X1 [K06171]
* 110448408: gamma-secretase subunit Aph-1-like [K06172]
* 110447147: putative uncharacterized protein DDB_G0271606 isoform X1 [K06061]
* 110461843: CREB-binding protein-like isoform X1 [K04498; EC 2.3.1.48]
* 110460610: histone acetyltransferase KAT2B-like isoform X1 [K06062; EC 2.3.1.48]
* 110447988: SNW domain-containing protein 1-like [K06063]
* 110466429: C-terminal-binding protein-like isoform X1 [K04496; EC 1.1.1.428]
* 110453133: transducin-like enhancer protein 4 isoform X1 [K04497]
* 110459542: corepressor interacting with RBPJ 1-like [K06066]
* 110458868: protein split ends-like [K25100]
* 110457536: probable histone deacetylase 1-B [K06067; EC 3.5.1.98]
* 110443750: ataxin-1-like isoform X1 [K23616]

Name of this pathway: Notch signaling pathway - Mizuhopecten yessoensis (Yesso scallop)
KEGG pathway myi04330
Class: Environmental Information Processing > Signal transduction
